Organism: Paenibacillus catalpae. Proteins placed by automatic annotation (unreviewed entries).

Sub-pathway: dUMP from dCTP (dUTP route)
Step 2 of 2: dUTP diphosphatase (EC 3.6.1.23). Genes: dut (SAMN05216378_1031, A0A1I1UIG1)
  dUTP + H2O = dUMP + diphosphate + H(+) [RHEA:10248]

Pathway: dUMP biosynthesis (pyrimidine metabolism) in Paenibacillus catalpae.
